Limonene and pinene degradation in Ashbya gossypii (strain ATCC 10895 / CBS 109.51 / FGSC 9923 / NRRL Y-1056)
Subsystem of Path2Models BMID000000141771, a genome-scale metabolic model of Ashbya gossypii (strain ATCC 10895 / CBS 109.51 / FGSC 9923 / NRRL Y-1056). It holds 1 reaction and 2 genes.
The model assigns no subsystems; reactions are grouped by the KEGG pathway of their KEGG reaction, so a group may be only a fragment of its pathway. Arrows are two-way because the pipeline did not curate directions.

1. Aldehyde:NAD+ oxidoreductase, EC 1.2.1.3
   H2O + perillyl aldehyde + NAD(+) <=> 2 H(+) + NADH(2-) + perillate  (intracellular)
   Genes: ALD5 [AGOS_ACL044W] or ALD4 [AGOS_ADR417W]